# Other glycan degradation - Bombyx mandarina (wild silkworm)
KEGG pathway bman00511
Organism: Bombyx mandarina (wild silkworm) (Eukaryotes > Animals > Insects > Lepidoptera)
Genes are placed on KEGG's reference pathway by orthology. The organism may not use every step.
Class: Metabolism > Glycan biosynthesis and metabolism

[Genes]
  beta-Man (114245788): beta-mannosidase [K01192; EC 3.2.1.25]
  114247701: lysosomal acid glucosylceramidase-like isoform X1 [K01201; EC 3.2.1.45]
  114247702: lysosomal acid glucosylceramidase-like [K01201; EC 3.2.1.45]
  114247717: lysosomal acid glucosylceramidase-like isoform X1 [K01201; EC 3.2.1.45]
  114252568: lysosomal acid glucosylceramidase-like [K01201; EC 3.2.1.45]
  Fuca (114243187): putative alpha-L-fucosidase [K01206; EC 3.2.1.51]
  ENGase (114244629): uncharacterized protein LOC114244629 [K01227; EC 3.2.1.96]
  114241805: N(4)-(Beta-N-acetylglucosaminyl)-L-asparaginase- like [K01444; EC 3.5.1.26]
  114246506: beta-galactosidase isoform X1 [K12309; EC 3.2.1.23]
  114244355: lysosomal alpha-mannosidase-like isoform X1 [K12311; EC 3.2.1.24]
  114244461: lysosomal alpha-mannosidase-like [K12311; EC 3.2.1.24]
  114246541: LOW QUALITY PROTEIN: lysosomal alpha-mannosidase-like [K12311; EC 3.2.1.24]
  GlcNAcase2 (114244959): beta-hexosaminidase subunit beta-like [K12373; EC 3.2.1.52]
  GlcNAcase3 (114244972): beta-hexosaminidase subunit beta-like [K12373; EC 3.2.1.52]
  Hexo1 (114248748): chitooligosaccharidolytic beta-N-acetylglucosaminidase [K12373; EC 3.2.1.52]
  Hexo2 (114249259): chitooligosaccharidolytic beta-N-acetylglucosaminidase [K12373; EC 3.2.1.52]
  114250412: beta-hexosaminidase subunit beta-like [K12373; EC 3.2.1.52]
  114244299: hexosaminidase D-like [K14459; EC 3.2.1.52]
  114245795: hexosaminidase D-like [K14459; EC 3.2.1.52]
  114246212: non-lysosomal glucosylceramidase-like [K17108; EC 3.2.1.45]
  114248668: non-lysosomal glucosylceramidase-like [K17108; EC 3.2.1.45]
  FDL (114240717): probable beta-hexosaminidase fdl [K20730; EC 3.2.1.52]
  114240865: probable beta-hexosaminidase fdl [K20730; EC 3.2.1.52]
  114249813: probable beta-hexosaminidase fdl [K20730; EC 3.2.1.52]
